MapMan bin: Vesicle trafficking > post-Golgi trafficking > clathrin coated vesicle (CCV) machinery > TPLATE cargo co-adaptor complex > component TPLATE
Species: Anthoceros agrestis
Database: MapMan bin assignment (PLAZA 5.0)
Identifier: 22.3.1.7.1
Parent bin: Vesicle trafficking > post-Golgi trafficking > clathrin coated vesicle (CCV) machinery > TPLATE cargo co-adaptor complex

Genes assigned to this bin (1):
- AagrBONN_evm.TU.Sc2ySwM_344.3213
